Cell cycle organisation > DNA replication > elongation > DNA-tracking platform > PCNA sliding clamp loader complex > component RFC4
Lupinus albus, MapMan bin assignment (PLAZA 5.0)

Identifier: 13.2.3.4.2.4
Parent bin: Cell cycle organisation > DNA replication > elongation > DNA-tracking platform > PCNA sliding clamp loader complex

Genes assigned to this bin (1):
- Lalb_Chr08g0241231
